A KEGG organism pathway
Organism: Limnospira platensis (Prokaryotes > Bacteria > Cyanobacteriota > Limnospira)
Derived from the reference map by orthology, which does not show that the pathway is active here.

[Reactions]
* 5-Fluoromuconolactone => 2-Maleylacetate. 5-Fluoromuconolactone + H2O <=> 2-Maleylacetate + Hydrofluoric acid (R08120, EC 3.1.1.45). Catalysed by carboxymethylenebutenolidase: NIES39_D01500.
* 4-Fluoromuconolactone => 2-Maleylacetate. 4-Fluoromuconolactone + H2O <=> 2-Maleylacetate + Hydrofluoric acid (R08121, EC 3.1.1.45). Catalysed by carboxymethylenebutenolidase: NIES39_D01500.

[Compounds on the reference map, across all species]
Catechol; 2-Maleylacetate; 2-Chlorobenzoate; 2-Fluorobenzoate; 3-Fluorobenzoate; 4-Chlorobenzoate; 4-Fluorobenzoate; 4-Fluorobenzoyl-CoA; 4-Hydroxybenzoyl-CoA; 3,5-Dibromo-4-hydroxybenzoate; Bromoxynil; 4-Chlorobenzoyl-CoA; 2,4-Dichlorobenzoate; 2,4-Dichlorobenzoyl-CoA; Fluorobenzene; 3,5-Dibromo-4-hydroxybenzamide; 2,6-Dibromophenol; 2,6-Dibromohydroquinone; 2-Bromomaleylacetate; 3-Fluorocatechol; 4-Fluorocatechol; 3-Fluoro-cis,cis-muconate; 2-Fluoro-cis,cis-muconate; 4-Fluoromuconolactone; 5-Fluoromuconolactone; 3-Fluorocyclohexadiene-cis,cis-1,2-diol-1-carboxylate; 5-Fluorocyclohexadiene-cis,cis-1,2-diol-1-carboxylate; 4-Fluorocyclohexadiene-cis,cis-1,2-diol-1-carboxylate; 6-Fluorocyclohexadiene-cis,cis-1,2-diol-1-carboxylate; 2-Fluorocyclohexadiene-cis,cis-1,2-diol-1-carboxylate; 4-Fluorocyclohexadiene-cis,cis-1,2-diol; 1-Fluorocyclohexadiene-cis,cis-1,2-diol

Name of this pathway: Fluorobenzoate degradation - Limnospira platensis
KEGG pathway arp00364
Class: Metabolism > Xenobiotics biodegradation and metabolism

[Related pathways]
* Benzoate degradation
